Peptidoglycan biosynthesis in Clostridium fallax

Class: Cell wall biogenesis. Proteins placed by automatic annotation (unreviewed entries).

Member: D-alanine--D-alanine ligase (EC 6.3.2.4). Genes: ddl (SAMN05443638_101137, A0A1M4SR28)
  2 D-alanine + ATP = D-alanyl-D-alanine + ADP + phosphate + H(+) [RHEA:11224]
Member: UDP-N-acetylmuramate dehydrogenase (EC 1.3.1.98). Genes: murB (SAMN05443638_10837, A0A1M4VLP5)
  UDP-N-acetyl-alpha-D-muramate + NADP(+) = UDP-N-acetyl-3-O-(1-carboxyvinyl)-alpha-D-glucosamine + NADPH + H(+) [RHEA:12248]
Member: glutamate racemase (EC 5.1.1.3). Genes: murI (SAMN05443638_10247, A0A1M4T6N8)
  L-glutamate = D-glutamate [RHEA:12813]
Member: UDP-N-acetylmuramoyl-L-alanine--D-glutamate ligase (EC 6.3.2.9). Genes: murD (SAMN05443638_102176, A0A1M4TFV8)
  UDP-N-acetyl-alpha-D-muramoyl-L-alanine + D-glutamate + ATP = UDP-N-acetyl-alpha-D-muramoyl-L-alanyl-D-glutamate + ADP + phosphate + H(+) [RHEA:16429]
Member: UDP-N-acetylglucosamine 1-carboxyvinyltransferase (EC 2.5.1.7). Genes: murA (SAMN05443638_107109, A0A1M4VEU5), murA (SAMN05443638_11510, A0A1M4WZQ2)
  phosphoenolpyruvate + UDP-N-acetyl-alpha-D-glucosamine = UDP-N-acetyl-3-O-(1-carboxyvinyl)-alpha-D-glucosamine + phosphate [RHEA:18681]
Member: UDP-N-acetylmuramate--L-alanine ligase (EC 6.3.2.8). Genes: murC (SAMN05443638_102132, A0A1M4TCZ1)
  UDP-N-acetyl-alpha-D-muramate + L-alanine + ATP = UDP-N-acetyl-alpha-D-muramoyl-L-alanine + ADP + phosphate + H(+) [RHEA:23372]
Member: UDP-N-acetylmuramoyl-L-alanyl-D-glutamate--2,6-diaminopimelate ligase (EC 6.3.2.13). Genes: murE (SAMN05443638_12829, A0A1M4YJ04)
  UDP-N-acetyl-alpha-D-muramoyl-L-alanyl-D-glutamate + meso-2,6-diaminopimelate + ATP = UDP-N-acetyl-alpha-D-muramoyl-L-alanyl-gamma-D-glutamyl-meso-2,6-diaminopimelate + ADP + phosphate + H(+) [RHEA:23676]
Member: peptidoglycan glycosyltransferase (EC 2.4.99.28). Genes: SAMN05443638_104112 (A0A1M4UA15)
  [GlcNAc-(1->4)-Mur2Ac(oyl-L-Ala-gamma-D-Glu-L-Lys-D-Ala-D-Ala)](n)-di-trans,octa-cis-undecaprenyl diphosphate + beta-D-GlcNAc-(1->4)-Mur2Ac(oyl-L-Ala-gamma-D-Glu-L-Lys-D-Ala-D-Ala)-di-trans,octa-cis-undecaprenyl diphosphate = [GlcNAc-(1->4)-Mur2Ac(oyl-L-Ala-gamma-D-Glu-L-Lys-D-Ala-D-Ala)](n+1)-di-trans,octa-cis-undecaprenyl diphosphate + di-trans,octa-cis-undecaprenyl diphosphate + H(+) [RHEA:23708]
Member: UDP-N-acetylmuramoyl-tripeptide--D-alanyl-D-alanine ligase (EC 6.3.2.10). Genes: murF (SAMN05443638_12828, A0A1M4YJB5)
  D-alanyl-D-alanine + UDP-N-acetyl-alpha-D-muramoyl-L-alanyl-gamma-D-glutamyl-meso-2,6-diaminopimelate + ATP = UDP-N-acetyl-alpha-D-muramoyl-L-alanyl-gamma-D-glutamyl-meso-2,6-diaminopimeloyl-D-alanyl-D-alanine + ADP + phosphate + H(+) [RHEA:28374]
Member: phospho-N-acetylmuramoyl-pentapeptide-transferase (EC 2.7.8.13). Genes: mraY (SAMN05443638_12827, A0A1M4YJ94)
  UDP-N-acetyl-alpha-D-muramoyl-L-alanyl-gamma-D-glutamyl-meso-2,6-diaminopimeloyl-D-alanyl-D-alanine + di-trans,octa-cis-undecaprenyl phosphate = di-trans,octa-cis-undecaprenyl diphospho-N-acetyl-alpha-D-muramoyl-L-alanyl-D-glutamyl-meso-2,6-diaminopimeloyl-D-alanyl-D-alanine + UMP [RHEA:28386]
Member: undecaprenyldiphospho-muramoylpentapeptide beta-N-acetylglucosaminyltransferase (EC 2.4.1.227). Genes: murG (SAMN05443638_105111, A0A1M4UNF5)
  di-trans,octa-cis-undecaprenyl diphospho-N-acetyl-alpha-D-muramoyl-L-alanyl-D-glutamyl-meso-2,6-diaminopimeloyl-D-alanyl-D-alanine + UDP-N-acetyl-alpha-D-glucosamine = di-trans,octa-cis-undecaprenyl diphospho-[N-acetyl-alpha-D-glucosaminyl-(1->4)]-N-acetyl-alpha-D-muramoyl-L-alanyl-D-glutamyl-meso-2,6-diaminopimeloyl-D-alanyl-D-alanine + UDP + H(+) [RHEA:31227]
Member: lipid II isoglutaminyl synthase (glutamine-hydrolyzing) (EC 6.3.5.13); glutaminase (EC 3.5.1.2). Genes: gatD (SAMN05443638_11433, A0A1M4WVY1)
  beta-D-GlcNAc-(1->4)-Mur2Ac(oyl-L-Ala-gamma-D-Glu-L-Lys-D-Ala-D-Ala)-di-trans,octa-cis-undecaprenyl diphosphate + L-glutamine + ATP + H2O = beta-D-GlcNAc-(1->4)-Mur2Ac(oyl-L-Ala-D-isoglutaminyl-L-Lys-D-Ala-D-Ala)-di-trans,octa-cis-undecaprenyl diphosphate + L-glutamate + ADP + phosphate + H(+) [RHEA:57928]
  L-glutamine + H2O = L-glutamate + NH4(+) [RHEA:15889]
Member: lipid II isoglutaminyl synthase (glutamine-hydrolyzing) (EC 6.3.5.13). Genes: murT (SAMN05443638_11432, A0A1M4WV87)
  beta-D-GlcNAc-(1->4)-Mur2Ac(oyl-L-Ala-gamma-D-Glu-L-Lys-D-Ala-D-Ala)-di-trans,octa-cis-undecaprenyl diphosphate + L-glutamine + ATP + H2O = beta-D-GlcNAc-(1->4)-Mur2Ac(oyl-L-Ala-D-isoglutaminyl-L-Lys-D-Ala-D-Ala)-di-trans,octa-cis-undecaprenyl diphosphate + L-glutamate + ADP + phosphate + H(+) [RHEA:57928]
  beta-D-GlcNAc-(1->4)-Mur2Ac(oyl-L-Ala-gamma-D-O-P-Glu-L-Lys-D-Ala-D-Ala)-di-trans,octa-cis-undecaprenyl diphosphate + NH4(+) = beta-D-GlcNAc-(1->4)-Mur2Ac(oyl-L-Ala-D-isoglutaminyl-L-Lys-D-Ala-D-Ala)-di-trans,octa-cis-undecaprenyl diphosphate + phosphate + H(+) [RHEA:57932]
  beta-D-GlcNAc-(1->4)-Mur2Ac(oyl-L-Ala-gamma-D-Glu-L-Lys-D-Ala-D-Ala)-di-trans,octa-cis-undecaprenyl diphosphate + ATP = beta-D-GlcNAc-(1->4)-Mur2Ac(oyl-L-Ala-gamma-D-O-P-Glu-L-Lys-D-Ala-D-Ala)-di-trans,octa-cis-undecaprenyl diphosphate + ADP [RHEA:59488]
Other members. Genes: murJ (SAMN05443638_101266, A0A1M4T0C8), SAMN05443638_10722 (A0A1M4V9N7), SAMN05443638_11021 (A0A1M4W2I6), SAMN05443638_12229 (A0A1M4XZK0)
